# Cfb
Organism: Rattus norvegicus (translated from human by orthology)
Identifier: A0A8J8YKQ8

Regulation collected from pathway and interaction resources:
1. Masp1 activates Cfb [HPRD, InnateDB, SIGNOR; PMID 10946292, 11527969, 11907111]
2. Masp2 activates Cfb [InnateDB, SIGNOR; PMID 11527969, 11907111]
3. Signalling regulators without a cited paper, each activates Cfb: A0A3B0J380 [KEGG]
4. Foxp3 regulates transcription of Cfb [HTRIdb; PMID 20554955]
5. Binding partners, no direction known: A0A9K3Y872 [BioGRID, HINT, HPRD, InnateDB, Wang; PMID 10946278, 11341920]; C1s [HINT, InnateDB; PMID 11527969, 2244876, 28742139]; Q6MG79 [BioGRID, HINT, HPRD, InnateDB, Wang; PMID 10946278, 11341920]